A KEGG organism pathway
Organism: Sphingobium cloacae (Prokaryotes > Bacteria > Alphaproteobacteria > Sphingobium)
Genes are placed on KEGG's reference pathway by orthology. The organism may not use every step.
Only part of this genome's gene assignments is listed here.

## Genes
  SCLO_1029020: aspartate racemase [K01779; EC 5.1.1.13]

Name of this pathway: Nonribosomal peptide structures - Sphingobium cloacae
KEGG pathway sclo01054
Class: Metabolism > Metabolism of terpenoids and polyketides
